DNA replication in Mycoplasmopsis anatis 1340

Class: Genetic information processing. Proteins placed by automatic annotation (unreviewed entries).

Member: ribonucleoside-diphosphate reductase (EC 1.17.4.1). Genes: GIG_03332 (F9QE38), nrdF (GIG_03342, F9QE40)
  a 2'-deoxyribonucleoside 5'-diphosphate + [thioredoxin]-disulfide + H2O = a ribonucleoside 5'-diphosphate + [thioredoxin]-dithiol [RHEA:23252]
